Regulon: SapurV1A.0136s0070 targets
Species: Salix purpurea
Database: PlantRegMap
Method: promoter motif matches that lie in conserved elements or pass the FunTFBS conservation filter

Targets with a functional binding site (FunTFBS) (24):
SapurV1A.0120s0050, SapurV1A.0053s0390, SapurV1A.0029s0060, SapurV1A.0136s0190, SapurV1A.0657s0180, SapurV1A.0112s0240, SapurV1A.0574s0260, SapurV1A.0130s0250, SapurV1A.0422s0240, SapurV1A.0123s0100, SapurV1A.0035s0920, SapurV1A.0077s0380, SapurV1A.1189s0050, SapurV1A.0035s0660, SapurV1A.1190s0010, SapurV1A.0679s0090, SapurV1A.0067s0070, SapurV1A.0277s0180, SapurV1A.0188s0020, SapurV1A.0761s0130, SapurV1A.0014s0630, SapurV1A.1282s0010, SapurV1A.0957s0020, SapurV1A.0435s0180

Targets with a motif in a conserved element (156):
SapurV1A.0933s0210, SapurV1A.0236s0350, SapurV1A.1092s0010, SapurV1A.0283s0070, SapurV1A.0751s0070, SapurV1A.1353s0010, SapurV1A.1387s0040, SapurV1A.0036s0470, SapurV1A.0029s0580, SapurV1A.0060s0420, SapurV1A.0614s0090, SapurV1A.0029s0600, SapurV1A.2164s0010, SapurV1A.0499s0090, SapurV1A.0933s0170, SapurV1A.0745s0010, SapurV1A.0668s0230, SapurV1A.0836s0110, SapurV1A.0705s0090, SapurV1A.0474s0210, SapurV1A.0344s0280, SapurV1A.0196s0420, SapurV1A.0321s0320, SapurV1A.0014s0300, SapurV1A.0211s0010,
SapurV1A.2486s0020, SapurV1A.3053s0020, SapurV1A.1210s0010, SapurV1A.1383s0050, SapurV1A.0368s0270, SapurV1A.0369s0160, SapurV1A.0933s0070, SapurV1A.0153s0040, SapurV1A.0547s0090, SapurV1A.0054s0280, SapurV1A.0075s0010, SapurV1A.0010s0870, SapurV1A.0082s0470, SapurV1A.0976s0090, SapurV1A.0577s0260, SapurV1A.1529s0070, SapurV1A.1049s0010, SapurV1A.0099s0270, SapurV1A.2128s0030, SapurV1A.0426s0070, SapurV1A.0173s0180, SapurV1A.0808s0150, SapurV1A.1383s0020, SapurV1A.0231s0350, SapurV1A.0153s0370,
SapurV1A.1614s0030, SapurV1A.0716s0060, SapurV1A.0004s0240, SapurV1A.0005s1130, SapurV1A.3393s0020, SapurV1A.0657s0040, SapurV1A.0395s0190, SapurV1A.0765s0080, SapurV1A.0073s0430, SapurV1A.0525s0230, SapurV1A.2172s0010, SapurV1A.0535s0030, SapurV1A.3733s0010, SapurV1A.1747s0030, SapurV1A.1126s0050, SapurV1A.0402s0050, SapurV1A.0040s0040, SapurV1A.1875s0010, SapurV1A.3114s0010, SapurV1A.0248s0340, SapurV1A.0270s0270, SapurV1A.0157s0140, SapurV1A.1046s0040, SapurV1A.0008s0590, SapurV1A.1676s0020,
SapurV1A.0005s1020, SapurV1A.0068s0350, SapurV1A.0038s0500, SapurV1A.0163s0230, SapurV1A.0214s0350, SapurV1A.0011s0140, SapurV1A.0051s0110, SapurV1A.0017s0270, SapurV1A.0701s0030, SapurV1A.1982s0020, SapurV1A.0764s0090, SapurV1A.0263s0310, SapurV1A.0010s0710, SapurV1A.0751s0010, SapurV1A.1968s0070, SapurV1A.0007s0500, SapurV1A.0751s0020, SapurV1A.0135s0280, SapurV1A.0233s0330, SapurV1A.1757s0010, SapurV1A.0130s0510, SapurV1A.1019s0030, SapurV1A.1457s0040, SapurV1A.0831s0110, SapurV1A.0141s0150,
SapurV1A.1614s0040, SapurV1A.0295s0060, SapurV1A.0664s0140, SapurV1A.1412s0110, SapurV1A.0036s1080, SapurV1A.2649s0020, SapurV1A.0434s0020, SapurV1A.0904s0070, SapurV1A.0608s0240, SapurV1A.0643s0080, SapurV1A.0234s0210, SapurV1A.0067s0560, SapurV1A.0196s0300, SapurV1A.0050s0270, SapurV1A.0018s0800, SapurV1A.1766s0010, SapurV1A.0443s0100, SapurV1A.0298s0090, SapurV1A.0011s0280, SapurV1A.0983s0020, SapurV1A.1780s0030, SapurV1A.0821s0150, SapurV1A.0661s0090, SapurV1A.3171s0010, SapurV1A.0022s0550,
SapurV1A.0802s0040, SapurV1A.1565s0010, SapurV1A.0135s0300, SapurV1A.0001s1950, SapurV1A.0052s0460, SapurV1A.0308s0080, SapurV1A.1030s0120, SapurV1A.1349s0030, SapurV1A.0311s0090, SapurV1A.0218s0460, SapurV1A.0181s0160, SapurV1A.0420s0350, SapurV1A.1611s0010, SapurV1A.0483s0070, SapurV1A.0669s0100, SapurV1A.0480s0170, SapurV1A.0263s0390, SapurV1A.0013s0990, SapurV1A.0185s0200, SapurV1A.0041s0830, SapurV1A.0086s0280, SapurV1A.0070s0120, SapurV1A.1167s0070, SapurV1A.0916s0130, SapurV1A.0751s0060,
SapurV1A.0741s0100, SapurV1A.0793s0040, SapurV1A.1030s0130, SapurV1A.0050s0440, SapurV1A.0670s0110, SapurV1A.4388s0010
